Benzoate degradation in unclassified Lachnospiraceae (metagenomic species pangenome msp_0365)
Subsystem of Gut microbiome atlas model msp_0365, a genome-scale metabolic model of unclassified Lachnospiraceae (metagenomic species pangenome msp_0365). It holds 9 reactions.
The model file names no subsystems; reactions are grouped by the subsystem or pathway that their identifiers have in BiGG, VMH, KEGG or MetaCyc, so a group may be only a fragment of its pathway.

reaction | equation | compartment | EC | gene rule | PMID
4-Hydroxy-4-carboxymethyl-2-oxoglutarate pyruvate-lyase | 4-Carboxy-4-hydroxy-2-oxoadipate → Pyruvate + Oxaloacetate | cytosol | 4.1.3.17 | - | -
4-Hydroxy-4-methyl-2-oxoglutarate pyruvate-lyase | 2 Pyruvate → Parapyruvate | cytosol | 4.1.3.17 | - | -
4-hydroxybenzoate,NADH:oxygen oxidoreductase (3-hydroxylating) | NADPH + O2 + H+ + 4-Hydroxybenzoate → H2O + NADP + Protocatechuate | cytosol | 1.14.13.2, 1.14.13.33 | - | -
Protocatechuate:oxygen 3,4-oxidoreductase (decyclizing) | O2 + Protocatechuate → 2 H+ + 3-Carboxy-cis,cis-muconate | cytosol | 1.13.11.3 | - | -
2-Carboxy-2,5-dihydro-5-oxofuran-2-acetate lyase (decyclizing) | 4-Carboxymuconolactone ⇌ H+ + 3-Carboxy-cis,cis-muconate | cytosol | 5.5.1.2 | - | -
(S)-3-Hydroxybutanoyl-CoA:NADP+ oxidoreductase | NADPH + H+ + Acetoacetyl-CoA → NADP + (S)-3-Hydroxybutyryl-CoA | cytosol | 1.1.1.157 | - | -
4-Carboxymuconolactone carboxy-lyase | H+ + 4-Carboxymuconolactone ⇌ CO2 + 3-oxoadipate-enol-lactone | cytosol | 4.1.1.44 | - | -
4-Carboxymethylbut-3-en-4-olide enol-lactonohydrolase | H2O + 3-oxoadipate-enol-lactone → H+ + 3-Oxoadipate | cytosol | 3.1.1.24 | - | -
Succinyl-CoA:3-oxoadipate CoA-transferase | Succinyl-CoA + 3-Oxoadipate ⇌ Succinate + 3-Oxoadipyl-CoA | cytosol | 2.8.3.6 | - | -